A KEGG organism pathway
Organism: Caballeronia sp. SBC2 (Prokaryotes > Bacteria > Betaproteobacteria > Caballeronia)
Projected from a reference pathway through KEGG orthologs, so not all of it need apply to this organism.

Reactions
* Hydrogen selenide => Selenophosphoric acid. ATP + Hydrogen selenide + H2O <=> AMP + Selenophosphoric acid + Orthophosphate (R03595, EC 2.7.9.3). Catalysed by selenide, water dikinase: selD (SBC2_58510).
* L-Seryl-tRNA(Sec) + Selenophosphoric acid => L-Selenocysteinyl-tRNA(Sec). L-Seryl-tRNA(Sec) + Selenophosphoric acid <=> L-Selenocysteinyl-tRNA(Sec) + Orthophosphate (R08219, EC 2.9.1.1). Catalysed by L-seryl-tRNA(Ser) seleniumtransferase: selA_1 (SBC2_61290), selA_2 (SBC2_76390).
* Selenate => Adenylyl selenate. ATP + Selenate <=> Diphosphate + Adenylyl selenate (R04929, EC 2.7.7.4). Catalysed by sulfate adenylyltransferase subunit 1: cysN (SBC2_07990); sulfate adenylyltransferase subunit 2: cysD (SBC2_07980).
* L-Selenocystathionine => Selenohomocysteine. L-Selenocystathionine + H2O <=> Selenohomocysteine + Ammonia + Pyruvate (R04941, EC 4.4.1.13). Catalysed by cysteine-S-conjugate beta-lyase: metC_1 (SBC2_20640), metC_2 (SBC2_44330).
* Selenohomocysteine => L-Selenomethionine. Selenohomocysteine + 5-Methyltetrahydropteroyltri-L-glutamate <=> L-Selenomethionine + Tetrahydropteroyltri-L-glutamate (R09365, EC 2.1.1.13, 2.1.1.14). Catalysed by 5-methyltetrahydrofolate--homocysteine methyltransferase: metH_1 (SBC2_02260), metH_2 (SBC2_02270); 5-methyltetrahydropteroyltriglutamate--homocysteine methyltransferase: metE_1 (SBC2_39280), metE_2 (SBC2_39380).
* L-Selenomethionine => Selenomethionyl-tRNA(Met). ATP + L-Selenomethionine + tRNA(Met) <=> AMP + Diphosphate + Selenomethionyl-tRNA(Met) (R04773, EC 6.1.1.10). Catalysed by methionyl-tRNA synthetase: metG (SBC2_08350).
* Selenite => Hydrogen selenide. Hydrogen selenide + 3 NADP+ + 3 H2O <=> Selenite + 3 NADPH + 5 H+ (R03596, EC 1.8.1.9). Catalysed by thioredoxin reductase (NADPH): trxB (SBC2_08570), SBC2_14820, SBC2_47690, SBC2_49240, SBC2_55470, SBC2_61980.
* Methylselenic acid => Methaneselenol. 2 NADPH + 2 H+ + Methylselenic acid <=> 2 NADP+ + 2 H2O + Methaneselenol (R09372, EC 1.8.1.9). Catalysed by thioredoxin reductase (NADPH): trxB, SBC2_14820, SBC2_47690, SBC2_49240, SBC2_55470, SBC2_61980.

This pathway is Selenocompound metabolism - Caballeronia sp. SBC2.
KEGG pathway caba00450
Class: Metabolism > Metabolism of other amino acids
